A KEGG organism pathway
Organism: Intestinibacter bartlettii (Prokaryotes > Bacteria > Clostridia > Intestinibacter)
Derived from the reference map by orthology, which does not show that the pathway is active here.
Only part of this genome's gene assignments is listed here.

Reactions
- alpha-Aminopropiononitrile => Alanine. alpha-Aminopropiononitrile + 2 H2O <=> Alanine + Ammonia (R03542, EC 3.5.5.1). Catalysed by nitrilase: NQ514_11230.
- gamma-Amino-gamma-cyanobutanoate => Glutamate. gamma-Amino-gamma-cyanobutanoate + 2 H2O <=> Glutamate + Ammonia (R01887, EC 3.5.5.1). Catalysed by nitrilase: NQ514_11230.
- L-Aspartate => L-Asparagine. ATP + L-Aspartate + Ammonia <=> AMP + Diphosphate + L-Asparagine (R00483, EC 6.3.1.1). Catalysed by aspartate--ammonia ligase: asnA (NQ514_04285).
- L-Asparagine => L-Aspartate. L-Asparagine + H2O <=> L-Aspartate + Ammonia (R00485, EC 3.5.1.1). Catalysed by L-asparaginase: NQ514_13005.
- 3-Cyano-L-alanine => gamma-Glutamyl-beta-cyanoalanine. 3-Cyano-L-alanine + L-Glutamate <=> gamma-Glutamyl-beta-cyanoalanine + H2O (R03970, EC 2.3.2.2). Catalysed by gamma-glutamyltranspeptidase / glutathione hydrolase: ggt (NQ514_03645).
- 3-Aminopropiononitrile => gamma-Glutamyl-beta-aminopropiononitrile. 3-Aminopropiononitrile + L-Glutamate <=> gamma-Glutamyl-beta-aminopropiononitrile + H2O (R03971, EC 2.3.2.2). Catalysed by gamma-glutamyltranspeptidase / glutathione hydrolase: ggt.
- Glycine <=> L-Serine. 5,10-Methylenetetrahydrofolate + Glycine + H2O <=> Tetrahydrofolate + L-Serine (R00945, EC 2.1.2.1). Catalysed by glycine hydroxymethyltransferase: NQ514_11385.

This pathway is Cyanoamino acid metabolism - Intestinibacter bartlettii.
KEGG pathway ibr00460
Class: Metabolism > Metabolism of other amino acids
